Sec pathway in Capillimicrobium parvum 0166 1

Genome GCF_021172045.1 (Actinomycetota); 6 of 9 orthologous groups present.

- SecA, Preprotein translocase subunit SecA (COG0653): DSM104329_RS07360 (WP_259314753.1, 958 aa)
- SecE, Preprotein translocase subunit SecE (COG0690): DSM104329_RS23660 (WP_259312319.1, 147 aa)
- SecY, Preprotein translocase subunit SecY (COG0201): DSM104329_RS23430 (WP_259312278.1, 423 aa)
- Srp, Signal recognition particle GTPase Srp/Ffh (COG0541): DSM104329_RS11235 (WP_259315530.1, 446 aa)
- FtsY, Signal recognition particle GTPase FtsY (COG0552): DSM104329_RS11215 (WP_259315526.1, 331 aa)
- YidC, Membrane protein insertase Oxa1/YidC/SpoIIIJ (COG0706): DSM104329_RS28850 (WP_259313329.1, 351 aa)
Not found in this genome: SecB (COG1952), SecG (COG1314), Oxa1 (COG1422)
